# Predicted complex CSDC2-IER2-IER5-LIMD1 and others
Organism: Homo sapiens
Complex Portal accession: CPX-26165

Components:
- MAST4 (Microtubule-associated serine/threonine-protein kinase 4, UniProt O15021)
- SET (Protein SET, UniProt Q01105)
- SERTAD2 (SERTA domain-containing protein 2, UniProt Q14140)
- SGO1 (Shugoshin 1, UniProt Q5FBB7)
- IER5 (Immediate early response gene 5 protein, UniProt Q5VY09)
- ZCCHC8 (Zinc finger CCHC domain-containing protein 8, UniProt Q6NZY4)
- PABIR1 (PPP2R1A-PPP2R2A-interacting phosphatase regulator 1, UniProt Q96E09)
- ZNF462 (Zinc finger protein 462, UniProt Q96JM2)
- IER2 (Immediate early response gene 2 protein, UniProt Q9BTL4)
- PRR14 (Proline-rich protein 14, UniProt Q9BWN1)
- SIK2 (Serine/threonine-protein kinase SIK2, UniProt Q9H0K1)
- SERTAD4 (SERTA domain-containing protein 4, UniProt Q9NUC0)
- LIMD1 (LIM domain-containing protein 1, UniProt Q9UGP4)
- CSDC2 (Cold shock domain-containing protein C2, UniProt Q9Y534)
- RBM7 (RNA-binding protein 7, UniProt Q9Y580)
- PPP2R3B (Serine/threonine-protein phosphatase 2A regulatory subunit B'' subunit beta, UniProt Q9Y5P8)

Evidence: machine learning method evidence used in automatic assertion (ECO:0008004)